One subsystem of EMBL GEMs Flexilinea flocculi TC1, a genome-scale metabolic model of Flexilinea flocculi TC1: 4 reactions and 4 genes.
The model file names no subsystems; reactions are grouped by the subsystem or pathway that their identifiers have in BiGG, VMH, KEGG or MetaCyc, so a group may be only a fragment of its pathway.

- CTP + H+ + H2O => Ammonium + UTP in the cytosol. DCTP deaminase (EC 3.5.4.13), encoded by WP_062280690.1.
- Cytosine + Alpha-D-Ribose 1-phosphate => Cytidine + Phosphate in the cytosol. Pyrimidine-nucleoside phosphorylase (cytosine) (EC 2.4.2.2), encoded by WP_062276975.1.
- Cytidine + ITP => CMP + H+ + IDP in the cytosol. ITP:cytidine 5'-phosphotransferase (EC 2.7.1.48), encoded by WP_062278310.1.
- ITP + Uridine => H+ + IDP + UMP in the cytosol. Uridine kinase (ITP:Uridine) (EC 2.7.1.48), encoded by WP_062278310.1 or WP_062283191.1.

Genes: WP_062280690.1, WP_062278310.1, WP_062276975.1, WP_062283191.1

Subsystem: Pyrimidine metabolism